Cellular respiration > tricarboxylic acid cycle > succinate dehydrogenase complex > components > flavoprotein component SDH1
Miscanthus sinensis, MapMan bin assignment (PLAZA 5.0)

Identifier: 2.3.6.1.1
Parent bin: Cellular respiration > tricarboxylic acid cycle > succinate dehydrogenase complex > components

Genes assigned to this bin (3):
- Misin04G042600
- Misin04G042700
- Misin02G049800
